Phospholipid metabolism in Rhizobium rhizogenes K84

Class: Lipid metabolism. Proteins placed by automatic annotation (unreviewed entries).

Member: acyl phosphate:glycerol-3-phosphate acyltransferase (EC 2.3.1.275). Genes: plsY (Arad_1894, B9JDL8)
  an acyl phosphate + sn-glycerol 3-phosphate = a 1-acyl-sn-glycero-3-phosphate + phosphate [RHEA:34075]
